MapMan bin: Coenzyme metabolism > tetrapyrrol biosynthesis > uroporphyrinogen III formation
Species: Malus domestica
Database: MapMan bin assignment (PLAZA 5.0)
Identifier: 7.12.2
Parent bin: Coenzyme metabolism > tetrapyrrol biosynthesis
Child terms with annotated genes: Coenzyme metabolism > tetrapyrrol biosynthesis > uroporphyrinogen III formation > porphobilinogen synthase (2); Coenzyme metabolism > tetrapyrrol biosynthesis > uroporphyrinogen III formation > porphobilinogen deaminase (2); Coenzyme metabolism > tetrapyrrol biosynthesis > uroporphyrinogen III formation > uroporphyrinogen III synthase (2)

Coenzyme metabolism > tetrapyrrol biosynthesis > uroporphyrinogen III formation > porphobilinogen synthase (2):
MD08G1161600 MD15G1346700

Coenzyme metabolism > tetrapyrrol biosynthesis > uroporphyrinogen III formation > porphobilinogen deaminase (2):
MD13G1004100, MD16G1003400

Coenzyme metabolism > tetrapyrrol biosynthesis > uroporphyrinogen III formation > uroporphyrinogen III synthase (2):
MD08G1106500 MD15G1087100
